5-phospho-alpha-D-ribose 1-diphosphate biosynthesis in Pseudomonas fulva 12-X

Class: Metabolic intermediate biosynthesis. Proteins placed by automatic annotation (unreviewed entries).

Sub-pathway: 5-phospho-alpha-D-ribose 1-diphosphate from D-ribose 5-phosphate (route I)
Step 1 of 1: ribose-phosphate diphosphokinase (EC 2.7.6.1). Genes: prs (Psefu_0921, F6A9T5)
  D-ribose 5-phosphate + ATP = 5-phospho-alpha-D-ribose 1-diphosphate + AMP + H(+) [RHEA:15609]

Sub-pathway: 5-phospho-alpha-D-ribose 1-diphosphate from D-ribose 5-phosphate (route II)
Step 3 of 3: ribose 1,5-bisphosphate phosphokinase (EC 2.7.4.23). Genes: phnN (Psefu_3120, F6A8L2)
  alpha-D-ribose 1,5-bisphosphate + ATP = 5-phospho-alpha-D-ribose 1-diphosphate + ADP [RHEA:20109]
